# Citrate cycle (TCA cycle) - Phytophthora sojae
KEGG pathway psoj00020
Organism: Phytophthora sojae (Eukaryotes > Protists > Stramenopiles > Oomycetes)
Derived from the reference map by orthology, which does not show that the pathway is active here.
Class: Metabolism > Carbohydrate metabolism

[Citrate cycle, second carbon oxidation, 2-oxoglutarate => oxaloacetate (module M00011, complete in this genome)]
1) 2-Oxoglutarate + Enzyme N6-(lipoyl)lysine => [Dihydrolipoyllysine-residue succinyltransferase] S-succinyldihydrolipoyllysine. 2-Oxoglutarate + Thiamin diphosphate <=> 3-Carboxy-1-hydroxypropyl-ThPP + CO2 (R00621, EC 1.2.4.2). Catalysed by 2-oxoglutarate dehydrogenase E1 component: PHYSODRAFT_347669, PHYSODRAFT_477094. Then: 3-Carboxy-1-hydroxypropyl-ThPP + Enzyme N6-(lipoyl)lysine <=> [Dihydrolipoyllysine-residue succinyltransferase] S-succinyldihydrolipoyllysine + Thiamin diphosphate (R03316, EC 1.2.4.2). Catalysed by 2-oxoglutarate dehydrogenase E1 component: PHYSODRAFT_347669, PHYSODRAFT_477094. Alternatively: 2-Oxoglutarate + Enzyme N6-(lipoyl)lysine <=> [Dihydrolipoyllysine-residue succinyltransferase] S-succinyldihydrolipoyllysine + CO2 (R01700, EC 1.2.4.2). Catalysed by 2-oxoglutarate dehydrogenase E1 component: PHYSODRAFT_347669, PHYSODRAFT_477094.
2) [Dihydrolipoyllysine-residue succinyltransferase] S-succinyldihydrolipoyllysine <=> Succinyl-CoA + Enzyme N6-(dihydrolipoyl)lysine. Succinyl-CoA + Enzyme N6-(dihydrolipoyl)lysine <=> CoA + [Dihydrolipoyllysine-residue succinyltransferase] S-succinyldihydrolipoyllysine (R02570, EC 2.3.1.61). Catalysed by 2-oxoglutarate dehydrogenase E2 component (dihydrolipoamide succinyltransferase): PHYSODRAFT_301304, PHYSODRAFT_540021.
3) Enzyme N6-(dihydrolipoyl)lysine <=> Enzyme N6-(lipoyl)lysine. Enzyme N6-(dihydrolipoyl)lysine + NAD+ <=> Enzyme N6-(lipoyl)lysine + NADH + H+ (R07618, EC 1.8.1.4). Catalysed by dihydrolipoyl dehydrogenase: PHYSODRAFT_556052.
4) Succinyl-CoA <=> Succinate. GTP + Succinate + CoA <=> GDP + Orthophosphate + Succinyl-CoA (R00432, EC 6.2.1.4). Catalysed by succinyl-CoA synthetase alpha subunit: PHYSODRAFT_557468; succinyl-CoA synthetase beta subunit: PHYSODRAFT_352366. Alternatively: ITP + Succinate + CoA <=> IDP + Orthophosphate + Succinyl-CoA (R00727, EC 6.2.1.4). Catalysed by succinyl-CoA synthetase alpha subunit: PHYSODRAFT_557468; succinyl-CoA synthetase beta subunit: PHYSODRAFT_352366.
5) Succinate <=> Fumarate. Quinone + Succinate <=> Hydroquinone + Fumarate (R02164, EC 1.3.5.1). Catalysed by succinate dehydrogenase (ubiquinone) flavoprotein subunit: PHYSODRAFT_248886; succinate dehydrogenase (ubiquinone) iron-sulfur subunit: PHYSODRAFT_353902; succinate dehydrogenase (ubiquinone) membrane anchor subunit: PHYSODRAFT_285034.
6) Fumarate <=> (S)-Malate. (S)-Malate <=> Fumarate + H2O (R01082, EC 4.2.1.2). Catalysed by fumarate hydratase, class II: PHYSODRAFT_564447.
7) (S)-Malate <=> Oxaloacetate. (S)-Malate + NAD+ <=> Oxaloacetate + NADH + H+ (R00342, EC 1.1.1.37). Catalysed by malate dehydrogenase: PHYSODRAFT_358973; malate dehydrogenase: PHYSODRAFT_286325.

[Citrate cycle, first carbon oxidation, oxaloacetate => 2-oxoglutarate (module M00010, complete in this genome)]
1) Oxaloacetate + Acetyl-CoA <=> Citrate. Citrate + CoA <=> Acetyl-CoA + H2O + Oxaloacetate (R00351, EC 2.3.3.1). Catalysed by citrate synthase: PHYSODRAFT_542471.
2) Citrate <=> Isocitrate. Citrate <=> cis-Aconitate + H2O (R01325, EC 4.2.1.3). Catalysed by aconitate hydratase: PHYSODRAFT_293395. Then: Isocitrate <=> cis-Aconitate + H2O (R01900, EC 4.2.1.3). Catalysed by aconitate hydratase: PHYSODRAFT_293395. Alternatively: Citrate <=> Isocitrate (R01324, EC 4.2.1.3). Catalysed by aconitate hydratase: PHYSODRAFT_293395.
3) Isocitrate => 2-Oxoglutarate. Isocitrate + NADP+ <=> Oxalosuccinate + NADPH + H+ (R01899, EC 1.1.1.42). Catalysed by isocitrate dehydrogenase: PHYSODRAFT_354100, PHYSODRAFT_507404. Then: Oxalosuccinate <=> 2-Oxoglutarate + CO2 (R00268, EC 1.1.1.42). Catalysed by isocitrate dehydrogenase: PHYSODRAFT_354100, PHYSODRAFT_507404. Alternatively: Isocitrate + NADP+ <=> 2-Oxoglutarate + CO2 + NADPH + H+ (R00267, EC 1.1.1.42). Catalysed by isocitrate dehydrogenase: PHYSODRAFT_354100, PHYSODRAFT_507404.

[Pyruvate oxidation, pyruvate => acetyl-CoA (module M00307, complete in this genome)]
1) Pyruvate + Thiamin diphosphate => 2-(alpha-Hydroxyethyl)thiamine diphosphate. Pyruvate + Thiamin diphosphate <=> 2-(alpha-Hydroxyethyl)thiamine diphosphate + CO2 (R00014, EC 1.2.4.1). Catalysed by pyruvate dehydrogenase E1 component subunit alpha: PHYSODRAFT_353479; pyruvate dehydrogenase E1 component subunit beta: PHYSODRAFT_284579.
2) 2-(alpha-Hydroxyethyl)thiamine diphosphate + Enzyme N6-(lipoyl)lysine <=> [Dihydrolipoyllysine-residue acetyltransferase] S-acetyldihydrolipoyllysine + Thiamin diphosphate (R03270, EC 1.2.4.1). Catalysed by pyruvate dehydrogenase E1 component subunit alpha: PHYSODRAFT_353479; pyruvate dehydrogenase E1 component subunit beta: PHYSODRAFT_284579.
3) [Dihydrolipoyllysine-residue acetyltransferase] S-acetyldihydrolipoyllysine <=> Acetyl-CoA + Enzyme N6-(dihydrolipoyl)lysine. Acetyl-CoA + Enzyme N6-(dihydrolipoyl)lysine <=> CoA + [Dihydrolipoyllysine-residue acetyltransferase] S-acetyldihydrolipoyllysine (R02569, EC 2.3.1.12). Catalysed by pyruvate dehydrogenase E2 component (dihydrolipoyllysine-residue acetyltransferase): PHYSODRAFT_317375, PHYSODRAFT_562723.
- Alternative to steps 1-3: Pyruvate => Acetyl-CoA. Pyruvate + CoA + NAD+ <=> Acetyl-CoA + CO2 + NADH + H+ (R00209, EC 1.2.1.104). Catalysed by pyruvate dehydrogenase E1 component subunit alpha: PHYSODRAFT_353479; pyruvate dehydrogenase E1 component subunit beta: PHYSODRAFT_284579; dihydrolipoyl dehydrogenase: PHYSODRAFT_556052; pyruvate dehydrogenase E2 component (dihydrolipoyllysine-residue acetyltransferase): PHYSODRAFT_317375, PHYSODRAFT_562723.
4) Enzyme N6-(dihydrolipoyl)lysine <=> Enzyme N6-(lipoyl)lysine. Reaction R07618 (PHYSODRAFT_556052), as in step 3 of module M00011.

[Further reactions]
- Acetyl-CoA + Oxaloacetate <=> Citrate. ATP + Citrate + CoA <=> ADP + Orthophosphate + Acetyl-CoA + Oxaloacetate (R00352, EC 2.3.3.8). Catalysed by ATP citrate (pro-S)-lyase: PHYSODRAFT_549026.
- Pyruvate => Oxaloacetate. ATP + Pyruvate + HCO3- <=> ADP + Orthophosphate + Oxaloacetate (R00344, EC 6.4.1.1). Catalysed by pyruvate carboxylase: PHYSODRAFT_523127.

[Modules complete in this genome]
- Citrate cycle, first carbon oxidation, oxaloacetate => 2-oxoglutarate (M00010)
- Citrate cycle, second carbon oxidation, 2-oxoglutarate => oxaloacetate (M00011)
- Pyruvate oxidation, pyruvate => acetyl-CoA (M00307)
